MapMan bin: Cell cycle organisation > cell cycle control > regulation > MuvB/DREAM regulatory complexes > component TCX5/6
Species: Anthoceros agrestis
Database: MapMan bin assignment (PLAZA 5.0)
Identifier: 13.1.2.1.3
Parent bin: Cell cycle organisation > cell cycle control > regulation > MuvB/DREAM regulatory complexes

Genes assigned to this bin (1):
- AagrBONN_evm.TU.Sc2ySwM_228.2686
